Exchange and demand reactions in Caldilinea aerophila DSM 14535 NBRC 104270
Subsystem of EMBL GEMs Caldilinea aerophila DSM 14535 NBRC 104270, a genome-scale metabolic model of Caldilinea aerophila DSM 14535 NBRC 104270. It holds 140 reactions.

Boundary reactions, extracellular space, both ways: (S)-Propane-1,2-diol; D-Glucose; H2O; 2-Dehydro-D-gluconate; H+; 2-Phosphoglycolate; L-Leucine; 3'-AMP; 3-Oxoadipate; 4-Hydroxy-benzyl alcohol; L-Alanine; Chloride; 5-Methylthio-D-ribose; Dextrin; L-Arabinose; Alpha-L-Arabinan (3 subunits); Acetaldehyde; Phosphate; Ammonium; D-Alanyl-D-alanine; L-Asparagine; L-Cysteine; L-Threonine; L-Arginine; Maltose; N-Acetyl-D-glucosamine(anhydrous)N-Acetylmuramic acid; D Arabinose; Fe3+; L-Lysine; L-Aspartate; Arsenite; Arsenate; Potassium; L-Proline; Cellobiose; Methanol; Alpha Methyl D glucoside; Beta Methylglucoside; R R 2 3 Butanediol; Benzoate; Calcium; Catechol; Cellulose (n=4 repeating units); Choline sulfate; Citrate; Magnesium; Mn2+; Co2+; Zinc; CO2; P-Cresol; Cu2+; Cu+; O2; L-Glutamate; Cytidine; Diacetyl; Decanoate (n-C10:0); D-Lactate; Deoxyribose; 1-deoxy-D-xylulose; Celluose (n=500 repeating units, beta-1,4 glc); D-Galacturonate; Tetradecanoate (n-C14:0); Ethanolamine; Fe2+; D-Fructose; D-Fructuronate; L-Fucose; D-Galactose; L-Galactonate; D-Galactarate; Galactitol; Reduced glutathione; D-Gluconate; D-Glucuronate; Beta-1,3/1,4-glucan (Barley, n=1500, Glc beta1->3,4 Glc); Beta-1,3/1,4-glucan (Barley, n=6, Glc beta1->3,4 Glc); Beta-1,3/1,4-glucan (Barley, n=4, Glc beta1->3,4 Glc); D-Glutamate; Glycerol 3-phosphate; D-Glyceraldehyde; Glycine betaine; Glycolate; Hydrogen sulfide; 4-Hydroxyphenylacetate; Hexanoate (n-C6:0); Taurine; Indole 3 acetaldehyde; L-Idonate; L-Isoleucine; Alpha L Arabinan; Lactose; L-Lactate; Laminaribiose; Laminarin (n=30 repeat units, beta -1,3 glc); Maltoheptaose; Maltohexaose; D-Mannose 1-phosphate; Mannobiose (beta-1,4); Mannotetraose; Melibiose; D-Mannitol; Molybdate; Undecaprenyl-diphospho-N-acetylmuramoyl-(N-acetylglucosamine)-L-ala-D-glu-meso-2,6-diaminopimeloyl-D-ala-D-ala; Undecaprenyl diphosphate; Nitrite; Undecaprenyl diphosphate galactose-rhamnose-mannose-abequose-acetyl; Octanoate (n-C8:0); Phenylacetic acid; Phthiocerol dimycocerosate A (Mtb); (R)-Pantothenate; Propionate (n-C3:0); L-Prolinylglycine; Putrescine; Sulfate; L-Valine; Raffinose; Spermidine; D-Ribose; L-Rhamnose; Salmochelin-S4-Fe-III; Salmochelin-S4; D-Sorbitol; Sulfite; Tetrathionate; Thymine; Toluene; Trehalose; Thiosulfate; Undecaprenyl phosphate; Xylan (4 backbone units, 1 glcur side chain); Xylotriose; D-Xylose; Xylobiose.
Boundary reactions, cytosol, leaves the system: 4-Hydroxy-benzyl alcohol; 5'-deoxyribose; Bis-molybdopterin guanine dinucleotide; Heme O; Siroheme.